Phosphatidylinositol phosphate biosynthesis in Cellulomonas denverensis

Class: Phospholipid metabolism. Proteins placed by automatic annotation (unreviewed entries).

Member. Genes: HGA03_04025 (A0A7X6KT55)
  a CDP-1,2-diacyl-sn-glycerol + 1D-myo-inositol 3-phosphate = a 1,2-diacyl-sn-glycero-3-phospho-(1D-myo-inositol-3-phosphate) + CMP + H(+) [RHEA:60504]
  1,2-di-(9Z-octadecenoyl)-sn-glycero-3-cytidine-5'-diphosphate + 1D-myo-inositol 3-phosphate = 1,2-di-(9Z-octadecenoyl)-sn-glycero-3-phospho-(1D-myo-inositol-3-phosphate) + CMP + H(+) [RHEA:61216]
